UMP biosynthesis via de novo pathway in Mycolicibacterium vanbaalenii PYR-1

Class: Pyrimidine metabolism. Proteins placed by automatic annotation (unreviewed entries).

Sub-pathway: (S)-dihydroorotate from bicarbonate
Step 1 of 3: carbamoyl-phosphate synthase (glutamine-hydrolyzing) (EC 6.3.5.5); glutaminase (EC 3.5.1.2). Genes: carA (Mvan_2663, A1T8H0)
  hydrogencarbonate + L-glutamine + 2 ATP + H2O = carbamoyl phosphate + L-glutamate + 2 ADP + phosphate + 2 H(+) [RHEA:18633]
  L-glutamine + H2O = L-glutamate + NH4(+) [RHEA:15889]
Step 3 of 3: dihydroorotase (EC 3.5.2.3). Genes: pyrC (Mvan_2661, A1T8G8)
  (S)-dihydroorotate + H2O = N-carbamoyl-L-aspartate + H(+) [RHEA:24296]

Sub-pathway: UMP from orotate
Step 1 of 2: orotate phosphoribosyltransferase (EC 2.4.2.10). Genes: pyrE (Mvan_5738, A1TH53)
  orotidine 5'-phosphate + diphosphate = orotate + 5-phospho-alpha-D-ribose 1-diphosphate [RHEA:10380]

Not placed at a step:
Other members. Genes: Mvan_4110 (A1TCI7)
